Organism: Neisseria cinerea ATCC 14685
Category: Metabolite Pathway / Metabolic
Propagated by homology from SMP0002097

## Summary
Spermidine metabolism starts with S-adenosyl-L-methionine reacting with a hydrogen ion through a adenosylmethionine decarboxylase resulting in the release of a carbon dioxide and a S-adenosyl 3-(methylthio)propylamine. The later compound in turn reacts with putrescine resulting in the release of a hydrogen ion, a spermidine and a S-methyl-5'-thioadenosine. S-methyl-5'-thioadenosine in turn reacts with a water molecule through a 5-methylthioadenosine nucleosidase resulting in the release of a adenine and a S-methyl-5-thio-D-ribose which in in turn is released into the environment.

## Reactions among these elements
1. Putrescine + S-Adenosylmethioninamine => Spermidine + Hydrogen Ion + 5'-S-methyl-5'-thioadenosine; enzyme: Spermidine synthase
2. 5'-S-methyl-5'-thioadenosine + Water => 5-Methylthioribose + Adenine; enzyme: 5'-methylthioadenosine/S-adenosylhomocysteine nucleosidase

## Proteins
Spermidine synthase;  5'-methylthioadenosine/S-adenosylhomocysteine nucleosidase

## Genes in the diagram
NEICINOT_04802, NEICINOT_04958, mtnN

## Compounds and other labels in the diagram
5'-S-methyl-5'-thioadenosine; 5-Methylthioribose; Adenine; Carbon dioxide; Hydrogen Ion; Magnesium; Protein; Putrescine; Pyruvic acid; S-Adenosylmethioninamine; S-Adenosylmethionine; Spermidine; Water

Pathway: Spermidine Biosynthesis and Metabolism (SMP0502179)